Abscisate biosynthesis in Manihot esculenta

Class: Plant hormone biosynthesis. Proteins placed by automatic annotation (unreviewed entries).

Member: zeaxanthin epoxidase (EC 1.14.15.21). Genes: MANES_13G124100v8 (A0A2C9URD0)
  all-trans-zeaxanthin + 4 reduced [2Fe-2S]-[ferredoxin] + 2 O2 + 4 H(+) = all-trans-violaxanthin + 4 oxidized [2Fe-2S]-[ferredoxin] + 2 H2O [RHEA:32443]
